# Lysine biosynthesis - Waddlia chondrophila
KEGG pathway wch00300
Organism: Waddlia chondrophila (Prokaryotes > Bacteria > Chlamydiota > Waddlia)
Genes are placed on KEGG's reference pathway by orthology. The organism may not use every step.
Class: Metabolism > Amino acid metabolism

## Lysine biosynthesis, DAP aminotransferase pathway, aspartate => lysine (module M00527, partly present)
1. L-Aspartate => 4-Phospho-L-aspartate. ATP + L-Aspartate <=> ADP + 4-Phospho-L-aspartate (R00480, EC 2.7.2.4). Catalysed by aspartate kinase: lysC (wcw_0862).
2. 4-Phospho-L-aspartate => L-Aspartate 4-semialdehyde. L-Aspartate 4-semialdehyde + Orthophosphate + NADP+ <=> 4-Phospho-L-aspartate + NADPH + H+ (R02291, EC 1.2.1.11). Catalysed by aspartate-semialdehyde dehydrogenase: asd (wcw_0973).
3. L-Aspartate 4-semialdehyde => (2S,4S)-4-Hydroxy-2,3,4,5-tetrahydrodipicolinate. L-Aspartate 4-semialdehyde + Pyruvate <=> (2S,4S)-4-Hydroxy-2,3,4,5-tetrahydrodipicolinate + H2O (R10147, EC 4.3.3.7). Catalysed by 4-hydroxy-tetrahydrodipicolinate synthase: dapA (wcw_0765).
4. (2S,4S)-4-Hydroxy-2,3,4,5-tetrahydrodipicolinate => 2,3,4,5-Tetrahydrodipicolinate. 2,3,4,5-Tetrahydrodipicolinate + NAD+ + H2O <=> (2S,4S)-4-Hydroxy-2,3,4,5-tetrahydrodipicolinate + NADH + H+ (R04198, EC 1.17.1.8). Catalysed by 4-hydroxy-tetrahydrodipicolinate reductase: dapB (wcw_0766). Alternatively: 2,3,4,5-Tetrahydrodipicolinate + NADP+ + H2O <=> (2S,4S)-4-Hydroxy-2,3,4,5-tetrahydrodipicolinate + NADPH + H+ (R04199, EC 1.17.1.8). Catalysed by 4-hydroxy-tetrahydrodipicolinate reductase: dapB.
5. 2,3,4,5-Tetrahydrodipicolinate <=> LL-2,6-Diaminoheptanedioate. LL-2,6-Diaminoheptanedioate + 2-Oxoglutarate <=> 2,3,4,5-Tetrahydrodipicolinate + L-Glutamate + H2O (R07613, EC 2.6.1.83). Catalysed by LL-diaminopimelate aminotransferase: aspC3 (wcw_0764).
6. LL-2,6-Diaminoheptanedioate <=> meso-2,6-Diaminoheptanedioate (R02735, EC 5.1.1.7). Catalysed by diaminopimelate epimerase: dapF (wcw_1459).
7. meso-2,6-Diaminoheptanedioate => L-Lysine. Reaction R00451. No gene is listed for this step.

## Further reactions
meso-2,6-Diaminoheptanedioate => UDP-N-acetylmuramoyl-L-alanyl-gamma-D-glutamyl-meso-2,6-diaminopimelate. ATP + UDP-N-acetylmuramoyl-L-alanyl-D-glutamate + meso-2,6-Diaminoheptanedioate <=> ADP + Orthophosphate + UDP-N-acetylmuramoyl-L-alanyl-gamma-D-glutamyl-meso-2,6-diaminopimelate (R02788, EC 6.3.2.13). Catalysed by UDP-N-acetylmuramoyl-L-alanyl-D-glutamate--2,6-diaminopimelate ligase: murE (wcw_0353).
UDP-N-acetylmuramoyl-L-alanyl-gamma-D-glutamyl-meso-2,6-diaminopimelate => UDP-N-acetylmuramoyl-L-alanyl-D-glutamyl-6-carboxy-L-lysyl-D-alanyl-D-alanine. ATP + UDP-N-acetylmuramoyl-L-alanyl-gamma-D-glutamyl-meso-2,6-diaminopimelate + D-Alanyl-D-alanine <=> ADP + Orthophosphate + UDP-N-acetylmuramoyl-L-alanyl-D-glutamyl-6-carboxy-L-lysyl-D-alanyl-D-alanine (R04617, EC 6.3.2.10). Catalysed by Alr-MurF fusion protein: alr (wcw_0679); UDP-N-acetylmuramoyl-tripeptide--D-alanyl-D-alanine ligase: murF (wcw_1299).

## Compounds on the reference map, across all species
Acetyl-CoA; 2-Oxoglutarate; L-Lysine; L-Aspartate; L-Homoserine; 2-Oxoadipate; L-Aspartate 4-semialdehyde; N6-(L-1,3-Dicarboxypropyl)-L-lysine; LL-2,6-Diaminoheptanedioate; meso-2,6-Diaminoheptanedioate; L-2-Aminoadipate; (R)-2-Hydroxybutane-1,2,4-tricarboxylate; 4-Phospho-L-aspartate; L-2-Amino-6-oxoheptanedioate; 2,3,4,5-Tetrahydrodipicolinate; (Z)-But-1-ene-1,2,4-tricarboxylate; L-2-Aminoadipate 6-semialdehyde; N6-Acetyl-LL-2,6-diaminoheptanedioate; N-Succinyl-LL-2,6-diaminoheptanedioate; N-Succinyl-2-L-amino-6-oxoheptanedioate; UDP-N-acetylmuramoyl-L-alanyl-gamma-D-glutamyl-meso-2,6-diaminopimelate; UDP-N-acetylmuramoyl-L-alanyl-D-glutamyl-6-carboxy-L-lysyl-D-alanyl-D-alanine; alpha-Aminoadipoyl-S-acyl enzyme; N-Acetyl-L-2-amino-6-oxopimelate; L-2-Aminoadipate adenylate; Homoisocitrate; L-Pyrrolysine; LysW-gamma-L-alpha-aminoadipate; LysW-gamma-L-alpha-aminoadipyl 6-phosphate; LysW-gamma-L-alpha-aminoadipate 6-semialdehyde; LysW-gamma-L-lysine; (2S,4S)-4-Hydroxy-2,3,4,5-tetrahydrodipicolinate; (2R,3R)-3-Methylornithine; (2R,3R)-3-Methylornithinyl-N6-lysine; (2R,3R)-3-Methylglutamyl-5-semialdehyde-N6-lysine

## Related pathways
Glycolysis / Gluconeogenesis; Citrate cycle (TCA cycle); Alanine, aspartate and glutamate metabolism; Glycine, serine and threonine metabolism; Lysine degradation; Peptidoglycan biosynthesis; Pyruvate metabolism
